Organism: Paraburkholderia aromaticivorans. Proteins placed by automatic annotation (unreviewed entries).

Sub-pathway: sulfite from sulfate
Step 2 of 3: adenylyl-sulfate kinase (EC 2.7.1.25). Genes: cysC (CJU94_16380, A0A248VKP1), cysC (CJU94_01925, A0A248VMK4)
  adenosine 5'-phosphosulfate + ATP = 3'-phosphoadenylyl sulfate + ADP + H(+) [RHEA:24152]

Pathway: hydrogen sulfide biosynthesis (sulfur metabolism) in Paraburkholderia aromaticivorans.
